Cellular respiration > tricarboxylic acid cycle > 2-oxoglutarate dehydrogenase complex > component E1
Manihot esculenta, MapMan bin assignment (MapMan store resource 540)

Identifier: 2.3.4.1
Parent bin: Cellular respiration > tricarboxylic acid cycle > 2-oxoglutarate dehydrogenase complex

Genes assigned to this bin (3):
- LOC110619690 (2-oxoglutarate dehydrogenase, mitochondrial)
- LOC110624615 (2-oxoglutarate dehydrogenase, mitochondrial)
- LOC110625357 (2-oxoglutarate dehydrogenase, mitochondrial)
